A KEGG organism pathway
Organism: Yinghuangia sp. ASG 101 (Prokaryotes > Bacteria > Actinomycetota > Yinghuangia)
Derived from the reference map by orthology, which does not show that the pathway is active here.

[Reactions]
- Nitrite => Ammonia. Ammonia + 3 NAD+ + 2 H2O <=> Nitrite + 3 NADH + 3 H+ (R00787, EC 1.7.1.15). Catalysed by nitrite reductase (NADH) large subunit: nirB (LO772_15045); nitrite reductase (NADH) small subunit: nirD (LO772_15050).
- Carbamoyl phosphate => Carbamate. ATP + Carbamate <=> ADP + Carbamoyl phosphate (R01395, EC 2.7.2.2). Catalysed by carbamate kinase: arcC (LO772_02175).
- Ammonia => L-Glutamine. ATP + L-Glutamate + Ammonia <=> ADP + Orthophosphate + L-Glutamine (R00253, EC 6.3.1.2). Catalysed by glutamine synthetase: LO772_23315, LO772_24015, glnA (LO772_24045), LO772_34895, LO772_35615.
- L-Glutamate <=> Ammonia. L-Glutamate + NAD+ + H2O <=> 2-Oxoglutarate + Ammonia + NADH + H+ (R00243, EC 1.4.1.2). Catalysed by glutamate dehydrogenase: LO772_21880.
- L-Glutamate <=> Ammonia. L-Glutamate + NADP+ + H2O <=> 2-Oxoglutarate + Ammonia + NADPH + H+ (R00248, EC 1.4.1.13, 1.4.1.4). Catalysed by glutamate dehydrogenase (NADP+): gdhA (LO772_13555); glutamate synthase (NADPH) large chain: gltB (LO772_24935); glutamate synthase (NADPH) small chain: LO772_24940.
- L-Glutamine => L-Glutamate. 2 L-Glutamate + NADP+ <=> L-Glutamine + 2-Oxoglutarate + NADPH + H+ (R00114, EC 1.4.1.13). Catalysed by glutamate synthase (NADPH) large chain: gltB; glutamate synthase (NADPH) small chain: LO772_24940.
- CO2 => HCO3-. HCO3- + H+ <=> CO2 + H2O (R10092, EC 4.2.1.1). Catalysed by carbonic anhydrase: LO772_19225, LO772_24615, LO772_32605, LO772_33870.
- HCO3- + Cyanate => Carbamate. Cyanate + H+ + HCO3- <=> CO2 + Carbamate (R03546, EC 4.2.1.104). Catalysed by cyanate lyase: cynS (LO772_07545).
- 2-Nitropropane => Nitrite. Ethylnitronate + Oxygen + Reduced FMN <=> Acetaldehyde + Nitrite + FMN + H2O (R00025, EC 1.13.12.16). Catalysed by nitronate monooxygenase: LO772_32970.

Name of this pathway: Nitrogen metabolism - Yinghuangia sp. ASG 101
KEGG pathway yia00910
Class: Metabolism > Energy metabolism
